# RNA processing > messenger ribonucleoparticle (mRNP) export > TREX-2 mRNP trafficking complex > component DSS1/Sem1

Organism: Medicago truncatula
Source: MapMan bin assignment (PLAZA 5.0)

Genes assigned to this bin (2):
- Medtr3g078130
- Medtr4g105790

Identifier: 16.10.2.4
Parent bin: RNA processing > messenger ribonucleoparticle (mRNP) export > TREX-2 mRNP trafficking complex
